Protein homeostasis > autophagy > phagophore expansion > ATG12-ATG5-ATG16 conjugation system > regulatory factor (ATG16)
Petunia axillaris, MapMan bin assignment (PLAZA 5.0)

Identifier: 19.3.3.3.3
Parent bin: Protein homeostasis > autophagy > phagophore expansion > ATG12-ATG5-ATG16 conjugation system

Genes assigned to this bin (2):
- Peaxi162Scf00089g01023
- Peaxi162Scf00763g00043
